Asparagine biosynthesis in Hafnia alvei FB1

Genome GCF_000597785.2 (Gammaproteobacteria); 2 of 2 orthologous groups present.

- AsnA, Asparagine synthetase A (COG2502; EC 6.3.1.1): AT03_RS00550 (WP_025797412.1, 330 aa)
  L-aspartate + NH4(+) + ATP = L-asparagine + AMP + diphosphate + H(+)
- AsnB, Asparagine synthetase B (glutamine-hydrolyzing) (COG0367; EC 6.3.5.4): AT03_RS06660 (WP_025800668.1, 555 aa)
  L-aspartate + L-glutamine + ATP + H2O = L-asparagine + L-glutamate + AMP + diphosphate + H(+)
